Organism: Dictyostelium discoideum

Inferred computationally, by protein orthology, from the curated human pathway; names of forms and residue numbers follow that pathway's proteins.

Steps in order:

Step 1. MCM4, MCM6 and MCM7 form a heterotrimer
MCM4 + MCM6 + MCM7 → MCM4:MCM6:MCM7
Takes place in: nucleoplasm
Where:
  MCM4:MCM6:MCM7 = complex of MCM4, MCM6, MCM7
References, PMID: 10884341
Next: step 2

Step 2. MCM2 binds MCM4:MCM6:MCM7 heterotrimer
MCM2 + MCM4:MCM6:MCM7 → MCM2:MCM4:MCM6:MCM7
Takes place in: nucleoplasm
Where:
  MCM2:MCM4:MCM6:MCM7 = complex of MCM2, MCM4:MCM6:MCM7
References, PMID: 10884341
Next: step 4

Step 3. MCM3 binds MCM5
MCM3 + MCM5 → MCM3:MCM5
Takes place in: nucleoplasm
Where:
  MCM3:MCM5 = complex of MCM3, MCM5
References, PMID: 10884341, 11248027
Next: step 4

Step 4. Formation of MCM2-7 complex
MCM2:MCM4:MCM6:MCM7 + MCM3:MCM5 → MCM2-7
Takes place in: nucleoplasm
Where:
  MCM2-7 = complex of MCM2:MCM4:MCM6:MCM7, MCM3:MCM5
References, PMID: 27249176, 26222030

Participating genes (sub-pathways included) (21): DDB_G0275983, H2AX, H2AZ, H2Av1, H2Av2, H2Av3, H2Bv3, H4a, MCM7, mcm2, mcm3, mcm4, mcm5, mcm6, mcm8, orcA, orcB, orcC, orcD, orcE, orcF

These steps make up the pathway: Assembly of the pre-replicative complex
Reactome R-DDI-68867; GO: pre-replicative complex assembly (GO:0036388)

Parent pathway: DNA Replication Pre-Initiation
Sub-pathways:
- CDC6 association with the ORC:origin complex
- Assembly of the ORC complex at the origin of replication

References, PMID: 9335335, 9829972, 11046155, 11801723, 9288745, 9407030, 9927482